# Purine metabolism - Exiguobacterium profundum
KEGG pathway epf00230
Organism: Exiguobacterium profundum (Prokaryotes > Bacteria > Bacilli > Exiguobacterium)
Projected from a reference pathway through KEGG orthologs, so not all of it need apply to this organism.
Class: Metabolism > Nucleotide metabolism

[De novo purine biosynthesis, PRPP + glutamine => IMP (module M00048, complete in this genome)]
(1) 5-Phospho-alpha-D-ribose 1-diphosphate + L-Glutamine => 5-Phosphoribosylamine. 5-Phosphoribosylamine + Diphosphate + L-Glutamate <=> L-Glutamine + 5-Phospho-alpha-D-ribose 1-diphosphate + H2O (R01072, EC 2.4.2.14). Catalysed by amidophosphoribosyltransferase: purF (OE059_12615).
(2) 5-Phosphoribosylamine => 5'-Phosphoribosylglycinamide. ATP + 5-Phosphoribosylamine + Glycine <=> ADP + Orthophosphate + 5'-Phosphoribosylglycinamide (R04144, EC 6.3.4.13). Catalysed by phosphoribosylamine---glycine ligase: purD (OE059_12595).
(3) 5'-Phosphoribosylglycinamide => 5'-Phosphoribosyl-N-formylglycinamide. 10-Formyltetrahydrofolate + 5'-Phosphoribosylglycinamide <=> Tetrahydrofolate + 5'-Phosphoribosyl-N-formylglycinamide (R04325, EC 2.1.2.2). Catalysed by phosphoribosylglycinamide formyltransferase 1: purN (OE059_12605).
(4) 5'-Phosphoribosyl-N-formylglycinamide => 2-(Formamido)-N1-(5'-phosphoribosyl)acetamidine. ATP + 5'-Phosphoribosyl-N-formylglycinamide + L-Glutamine + H2O <=> ADP + Orthophosphate + 2-(Formamido)-N1-(5'-phosphoribosyl)acetamidine + L-Glutamate (R04463, EC 6.3.5.3). Catalysed by phosphoribosylformylglycinamidine synthase subunit PurS: purS (OE059_12630); phosphoribosylformylglycinamidine synthase subunit PurQ / glutaminase: purQ (OE059_12625); phosphoribosylformylglycinamidine synthase subunit PurL: purL (OE059_12620).
(5) 2-(Formamido)-N1-(5'-phosphoribosyl)acetamidine => Aminoimidazole ribotide. ATP + 2-(Formamido)-N1-(5'-phosphoribosyl)acetamidine <=> ADP + Orthophosphate + Aminoimidazole ribotide (R04208, EC 6.3.3.1). Catalysed by phosphoribosylformylglycinamidine cyclo-ligase: purM (OE059_12610).
(6) Aminoimidazole ribotide => 5-Carboxyamino-1-(5-phospho-D-ribosyl)imidazole. ATP + Aminoimidazole ribotide + HCO3- <=> ADP + Orthophosphate + 5-Carboxyamino-1-(5-phospho-D-ribosyl)imidazole (R07404, EC 6.3.4.18). Catalysed by 5-(carboxyamino)imidazole ribonucleotide synthase: purK (OE059_12645).
(7) 5-Carboxyamino-1-(5-phospho-D-ribosyl)imidazole <=> 1-(5-Phospho-D-ribosyl)-5-amino-4-imidazolecarboxylate (R07405, EC 5.4.99.18). Catalysed by 5-(carboxyamino)imidazole ribonucleotide mutase: purE (OE059_12650).
(8) 1-(5-Phospho-D-ribosyl)-5-amino-4-imidazolecarboxylate <=> 1-(5'-Phosphoribosyl)-5-amino-4-(N-succinocarboxamide)-imidazole. ATP + 1-(5-Phospho-D-ribosyl)-5-amino-4-imidazolecarboxylate + L-Aspartate <=> ADP + Orthophosphate + 1-(5'-Phosphoribosyl)-5-amino-4-(N-succinocarboxamide)-imidazole (R04591, EC 6.3.2.6). Catalysed by phosphoribosylaminoimidazole-succinocarboxamide synthase: OE059_12635.
(9) 1-(5'-Phosphoribosyl)-5-amino-4-(N-succinocarboxamide)-imidazole <=> 1-(5'-Phosphoribosyl)-5-amino-4-imidazolecarboxamide. 1-(5'-Phosphoribosyl)-5-amino-4-(N-succinocarboxamide)-imidazole <=> Fumarate + 1-(5'-Phosphoribosyl)-5-amino-4-imidazolecarboxamide (R04559, EC 4.3.2.2). Catalysed by adenylosuccinate lyase: purB (OE059_12640).
(10) 1-(5'-Phosphoribosyl)-5-amino-4-imidazolecarboxamide => 1-(5'-Phosphoribosyl)-5-formamido-4-imidazolecarboxamide. 10-Formyltetrahydrofolate + 1-(5'-Phosphoribosyl)-5-amino-4-imidazolecarboxamide <=> Tetrahydrofolate + 1-(5'-Phosphoribosyl)-5-formamido-4-imidazolecarboxamide (R04560, EC 2.1.2.3). Catalysed by phosphoribosylaminoimidazolecarboxamide formyltransferase / IMP cyclohydrolase: purH (OE059_12600).
(11) 1-(5'-Phosphoribosyl)-5-formamido-4-imidazolecarboxamide <=> IMP. IMP + H2O <=> 1-(5'-Phosphoribosyl)-5-formamido-4-imidazolecarboxamide (R01127, EC 3.5.4.10). Catalysed by phosphoribosylaminoimidazolecarboxamide formyltransferase / IMP cyclohydrolase: purH.

[Guanine ribonucleotide biosynthesis, IMP => GDP,GTP (module M00050, complete in this genome)]
(1) IMP => Xanthosine 5'-phosphate. IMP + NAD+ + H2O <=> Xanthosine 5'-phosphate + NADH + H+ (R01130, EC 1.1.1.205). Catalysed by IMP dehydrogenase: guaB (OE059_00055).
(2) Xanthosine 5'-phosphate => GMP. ATP + Xanthosine 5'-phosphate + Ammonia <=> AMP + Diphosphate + GMP (R01230, EC 6.3.5.2). Catalysed by GMP synthase (glutamine-hydrolysing): guaA (OE059_12735). Alternatively: ATP + Xanthosine 5'-phosphate + L-Glutamine + H2O <=> AMP + Diphosphate + GMP + L-Glutamate (R01231, EC 6.3.5.2). Catalysed by GMP synthase (glutamine-hydrolysing): guaA.
(3) GMP <=> GDP. ATP + GMP <=> ADP + GDP (R00332, EC 2.7.4.8). Catalysed by guanylate kinase: gmk (OE059_09315).
(4) GDP <=> GTP. ATP + GDP <=> ADP + GTP (R00330, EC 2.7.4.6). Catalysed by nucleoside-diphosphate kinase: ndk (OE059_08650).

[Adenine ribonucleotide biosynthesis, IMP => ADP,ATP (module M00049, complete in this genome)]
(1) IMP => N6-(1,2-Dicarboxyethyl)-AMP. GTP + IMP + L-Aspartate <=> GDP + Orthophosphate + N6-(1,2-Dicarboxyethyl)-AMP (R01135, EC 6.3.4.4). Catalysed by adenylosuccinate synthase: OE059_14920.
(2) N6-(1,2-Dicarboxyethyl)-AMP => AMP. N6-(1,2-Dicarboxyethyl)-AMP <=> Fumarate + AMP (R01083, EC 4.3.2.2). Catalysed by adenylosuccinate lyase: purB.
(3) AMP <=> ADP. ATP + AMP <=> 2 ADP (R00127, EC 2.7.4.3). Catalysed by adenylate kinase: OE059_00740.
(4) ADP <=> ATP. ATP + NDP <=> ADP + Nucleoside triphosphate (R00331, EC 2.7.4.6). Catalysed by nucleoside-diphosphate kinase: ndk.

[Deoxyribonucleotide biosynthesis, ADP/GDP/CDP/UDP => dATP/dGTP/dCTP/dUTP (module M00053, complete in this genome)]
(1) ADP => dADP. dADP + Thioredoxin disulfide + H2O <=> Thioredoxin + ADP (R02017, EC 1.17.4.1). Catalysed by ribonucleoside-diphosphate reductase alpha chain: OE059_05090; ribonucleoside-diphosphate reductase beta chain: OE059_05080.
(2) dADP <=> dATP. ATP + dADP <=> ADP + dATP (R01137, EC 2.7.4.6). Catalysed by nucleoside-diphosphate kinase: ndk.
(3) New starting compound: GDP => dGDP. dGDP + Thioredoxin disulfide + H2O <=> GDP + Thioredoxin (R02019, EC 1.17.4.1). Catalysed by ribonucleoside-diphosphate reductase alpha chain: OE059_05090; ribonucleoside-diphosphate reductase beta chain: OE059_05080.
(4) dGDP <=> dGTP. ATP + dGDP <=> ADP + dGTP (R01857, EC 2.7.4.6). Catalysed by nucleoside-diphosphate kinase: ndk.
(5) New starting compound: CDP => dCDP. dCDP + Thioredoxin disulfide + H2O <=> Thioredoxin + CDP (R02024, EC 1.17.4.1). Catalysed by ribonucleoside-diphosphate reductase alpha chain: OE059_05090; ribonucleoside-diphosphate reductase beta chain: OE059_05080.
(6) dCDP => dCTP. ATP + dCDP <=> ADP + dCTP (R02326, EC 2.7.4.6). Catalysed by nucleoside-diphosphate kinase: ndk.
(7) New starting compound: UDP => dUDP. dUDP + Thioredoxin disulfide + H2O <=> Thioredoxin + UDP (R02018, EC 1.17.4.1). Catalysed by ribonucleoside-diphosphate reductase alpha chain: OE059_05090; ribonucleoside-diphosphate reductase beta chain: OE059_05080.
(8) dUDP => dUTP. ATP + dUDP <=> ADP + dUTP (R02331, EC 2.7.4.6). Catalysed by nucleoside-diphosphate kinase: ndk.

[Further reactions]
Adenosine => Inosine. Adenosine + H2O <=> Inosine + Ammonia (R01560, EC 3.5.4.4). Catalysed by purine-nucleoside/S-methyl-5'-thioadenosine phosphorylase / adenosine deaminase: pgeF (OE059_09430).
Inosine <=> Hypoxanthine. Inosine + Orthophosphate <=> Hypoxanthine + alpha-D-Ribose 1-phosphate (R01863, EC 2.4.2.1). Catalysed by purine-nucleoside phosphorylase: OE059_06610; purine-nucleoside phosphorylase: deoD (OE059_12025); purine-nucleoside/S-methyl-5'-thioadenosine phosphorylase / adenosine deaminase: pgeF.
Guanosine <=> Guanine. Guanosine + Orthophosphate <=> Guanine + alpha-D-Ribose 1-phosphate (R02147, EC 2.4.2.1). Catalysed by purine-nucleoside phosphorylase: OE059_06610; purine-nucleoside phosphorylase: deoD; purine-nucleoside/S-methyl-5'-thioadenosine phosphorylase / adenosine deaminase: pgeF.
D-Ribose 5-phosphate => 5-Phospho-alpha-D-ribose 1-diphosphate. ATP + D-Ribose 5-phosphate <=> AMP + 5-Phospho-alpha-D-ribose 1-diphosphate (R01049, EC 2.7.6.1). Catalysed by ribose-phosphate pyrophosphokinase: OE059_00340.
1-(5'-Phosphoribosyl)-5-amino-4-imidazolecarboxamide <=> 5-Amino-4-imidazolecarboxyamide. 1-(5'-Phosphoribosyl)-5-amino-4-imidazolecarboxamide + Diphosphate <=> 5-Amino-4-imidazolecarboxyamide + 5-Phospho-alpha-D-ribose 1-diphosphate (R04378, EC 2.4.2.7). Catalysed by adenine phosphoribosyltransferase: OE059_10140.
Adenine => Hypoxanthine. Adenine + H2O <=> Hypoxanthine + Ammonia (R01244, EC 3.5.4.2). Catalysed by adenine deaminase: ade (OE059_12405), OE059_12585.
Hypoxanthine => IMP. IMP + Diphosphate <=> Hypoxanthine + 5-Phospho-alpha-D-ribose 1-diphosphate (R01132, EC 2.4.2.8). Catalysed by hypoxanthine phosphoribosyltransferase: hpt (OE059_00400), hpt (OE059_06215).
Adenine <=> Deoxyadenosine. Deoxyadenosine + Orthophosphate <=> Adenine + 2-Deoxy-D-ribose 1-phosphate (R02557, EC 2.4.2.1). Catalysed by purine-nucleoside phosphorylase: OE059_06610; purine-nucleoside phosphorylase: deoD.
Deoxyadenosine => dAMP. ATP + Deoxyadenosine <=> ADP + dAMP (R02089, EC 2.7.1.76). Catalysed by deoxyadenosine/deoxycytidine kinase: OE059_00110.
dAMP <=> dADP. ATP + dAMP <=> ADP + dADP (R01547, EC 2.7.4.3). Catalysed by adenylate kinase: OE059_00740.
Deoxyinosine <=> Hypoxanthine. Deoxyinosine + Orthophosphate <=> Hypoxanthine + 2-Deoxy-D-ribose 1-phosphate (R02748, EC 2.4.2.1). Catalysed by purine-nucleoside phosphorylase: OE059_06610; purine-nucleoside phosphorylase: deoD.
AMP <=> Adenine. AMP + Diphosphate <=> Adenine + 5-Phospho-alpha-D-ribose 1-diphosphate (R00190, EC 2.4.2.7). Catalysed by adenine phosphoribosyltransferase: OE059_10140.
Adenosine <=> Adenine. Adenosine + Orthophosphate <=> Adenine + alpha-D-Ribose 1-phosphate (R01561, EC 2.4.2.1). Catalysed by purine-nucleoside phosphorylase: OE059_06610; purine-nucleoside phosphorylase: deoD; purine-nucleoside/S-methyl-5'-thioadenosine phosphorylase / adenosine deaminase: pgeF.
Xanthine => Xanthosine 5'-phosphate. Xanthosine 5'-phosphate + Diphosphate <=> Xanthine + 5-Phospho-alpha-D-ribose 1-diphosphate (R02142, EC 2.4.2.22, 2.4.2.8). Catalysed by hypoxanthine phosphoribosyltransferase: hpt; xanthine phosphoribosyltransferase: OE059_13950.
Xanthosine <=> Xanthine. Xanthosine + Orthophosphate <=> Xanthine + alpha-D-Ribose 1-phosphate (R02297, EC 2.4.2.1). Catalysed by purine-nucleoside phosphorylase: OE059_06610; purine-nucleoside phosphorylase: deoD.
Carbamoyl phosphate => HCO3- + Ammonia. ATP + Ammonia + HCO3- <=> ADP + Carbamoyl phosphate + H2O (R00150, EC 2.7.2.2). Catalysed by carbamate kinase: arcC (OE059_01460).
ATP => dATP. ATP + Formate <=> dATP + CO2 + H2O (R11634, EC 1.1.98.6). Catalysed by ribonucleoside-triphosphate reductase (formate): OE059_08225.
GMP => IMP. IMP + Ammonia + NADP+ <=> GMP + NADPH + H+ (R01134, EC 1.7.1.7). Catalysed by GMP reductase: guaC (OE059_14545).
Guanine => GMP. GMP + Diphosphate <=> Guanine + 5-Phospho-alpha-D-ribose 1-diphosphate (R01229, EC 2.4.2.22, 2.4.2.8). Catalysed by hypoxanthine phosphoribosyltransferase: hpt; xanthine phosphoribosyltransferase: OE059_13950.
dGTP => dGMP. dGTP + H2O <=> dGMP + Diphosphate (R01855, EC 3.6.1.-). Catalysed by XTP/dITP diphosphohydrolase: OE059_10465.
Deoxyguanosine <=> dGMP. ATP + Deoxyguanosine <=> ADP + dGMP (R01967, EC 2.7.1.113). Catalysed by deoxyguanosine kinase: OE059_00115.
dGMP <=> dGDP. ATP + dGMP <=> ADP + dGDP (R02090, EC 2.7.4.8). Catalysed by guanylate kinase: gmk.
N6-Succino-2-amino-2'-deoxyadenylate => dZMP. N6-Succino-2-amino-2'-deoxyadenylate <=> dZMP + Fumarate (R12851, EC 4.3.2.2). Catalysed by adenylosuccinate lyase: purB.
dZMP => dZDP. dZMP + ATP <=> dZDP + ADP (R12852, EC 2.7.4.8). Catalysed by guanylate kinase: gmk.
dZDP => dZTP. dZDP + ATP <=> dZTP + ADP (R12853, EC 2.7.4.6). Catalysed by nucleoside-diphosphate kinase: ndk.
Deoxyguanosine <=> Guanine. Deoxyguanosine + Orthophosphate <=> Guanine + 2-Deoxy-D-ribose 1-phosphate (R01969, EC 2.4.2.1). Catalysed by purine-nucleoside phosphorylase: OE059_06610; purine-nucleoside phosphorylase: deoD.
GTP => Guanosine 3'-diphosphate 5'-triphosphate. ATP + GTP <=> AMP + Guanosine 3'-diphosphate 5'-triphosphate (R00429, EC 2.7.6.5). Catalysed by GTP diphosphokinase / guanosine-3',5'-bis(diphosphate) 3'-diphosphatase: OE059_10135; GTP pyrophosphokinase: OE059_05400, OE059_07365, OE059_09870.
Guanosine 3'-diphosphate 5'-triphosphate <=> Guanosine 3',5'-bis(diphosphate). Guanosine 3'-diphosphate 5'-triphosphate + H2O <=> Guanosine 3',5'-bis(diphosphate) + Orthophosphate (R03409, EC 3.6.1.11, 3.6.1.40). Catalysed by exopolyphosphatase / guanosine-5'-triphosphate,3'-diphosphate pyrophosphatase: OE059_05970.
Guanosine 3',5'-bis(diphosphate) <=> GDP. Guanosine 3',5'-bis(diphosphate) + H2O <=> GDP + Diphosphate (R00336, EC 3.1.7.2). Catalysed by GTP diphosphokinase / guanosine-3',5'-bis(diphosphate) 3'-diphosphatase: OE059_10135.
GTP => dGTP. GTP + Formate <=> dGTP + CO2 + H2O (R11633, EC 1.1.98.6). Catalysed by ribonucleoside-triphosphate reductase (formate): OE059_08225.
IDP <=> ITP. ATP + IDP <=> ADP + ITP (R00722, EC 2.7.4.6). Catalysed by nucleoside-diphosphate kinase: ndk.
ITP => IMP. ITP + H2O <=> IMP + Diphosphate (R00720, EC 3.6.1.66). Catalysed by XTP/dITP diphosphohydrolase: OE059_10465.
ADP-ribose => D-Ribose 5-phosphate. ADP-ribose + H2O <=> AMP + D-Ribose 5-phosphate (R01054, EC 3.6.1.13, 3.6.1.-). Catalysed by ADP-ribose diphosphatase: OE059_06590.
alpha-D-Ribose 1-phosphate <=> D-Ribose 5-phosphate (R01057, EC 5.4.2.2, 5.4.2.7). Catalysed by phosphoglucomutase: OE059_11390; phosphopentomutase: deoB (OE059_06605).
XTP => Xanthosine 5'-phosphate. XTP + H2O <=> Xanthosine 5'-phosphate + Diphosphate (R02720, EC 3.6.1.66). Catalysed by XTP/dITP diphosphohydrolase: OE059_10465.
dIDP <=> dITP. ATP + dIDP <=> ADP + dITP (R03530, EC 2.7.4.6). Catalysed by nucleoside-diphosphate kinase: ndk.
dITP => 2'-Deoxyinosine 5'-phosphate. dITP + H2O <=> 2'-Deoxyinosine 5'-phosphate + Diphosphate (R03531, EC 3.6.1.66). Catalysed by XTP/dITP diphosphohydrolase: OE059_10465.
2',3'-Cyclic AMP => 3'-AMP. 2',3'-Cyclic AMP + H2O <=> 3'-AMP (R03537, EC 3.1.4.16). Catalysed by 2',3'-cyclic-nucleotide 2'-phosphodiesterase / 3'-nucleotidase: OE059_04510; 2',3'-cyclic-nucleotide 2'-phosphodiesterase: OE059_06725.
3'-AMP => Adenosine. 3'-AMP + H2O <=> Adenosine + Orthophosphate (R01562, EC 3.1.3.6). Catalysed by 2',3'-cyclic-nucleotide 2'-phosphodiesterase / 3'-nucleotidase: OE059_04510.
2',3'-Cyclic GMP => Guanosine 3'-phosphate. 2',3'-Cyclic GMP + H2O <=> Guanosine 3'-phosphate (R05135, EC 3.1.4.16). Catalysed by 2',3'-cyclic-nucleotide 2'-phosphodiesterase / 3'-nucleotidase: OE059_04510; 2',3'-cyclic-nucleotide 2'-phosphodiesterase: OE059_06725.
Guanosine 3'-phosphate => Guanosine. Guanosine 3'-phosphate + H2O <=> Guanosine + Orthophosphate (R02148, EC 3.1.3.6). Catalysed by 2',3'-cyclic-nucleotide 2'-phosphodiesterase / 3'-nucleotidase: OE059_04510.

[Other genes on the map]
OE059_04915: bifunctional metallophosphatase/5'-nucleotidase

[Modules complete in this genome]
De novo purine biosynthesis, PRPP + glutamine => IMP (M00048)
Adenine ribonucleotide biosynthesis, IMP => ADP,ATP (M00049)
Guanine ribonucleotide biosynthesis, IMP => GDP,GTP (M00050)
Deoxyribonucleotide biosynthesis, ADP/GDP/CDP/UDP => dATP/dGTP/dCTP/dUTP (M00053)
PRPP biosynthesis, ribose-5P => PRPP (M00005)
